Organism: Citrus clementina
Source: MapMan bin assignment (PLAZA 5.0)

Cytoplasm-localized complex (10):
Ciclev10027552m.g LOC18032099 LOC18037418 LOC18039469 LOC18039631 LOC18043519 LOC18048127 LOC18049819 LOC18054398 LOC18055755

Recruitment factor (3):
- LOC18038698 (protein C2-DOMAIN ABA-RELATED 1)
- LOC18053497 (protein C2-DOMAIN ABA-RELATED 7)
- LOC18056063 (protein C2-DOMAIN ABA-RELATED 4)

Regulatory phosphatase positive regulator (1):
LOC18034831

Plasma membrane-localized (1):
LOC18045312

MapMan bin: Phytohormone action > abscisic acid > perception and signalling > receptor activities
Identifier: 11.1.2.1
Parent bin: Phytohormone action > abscisic acid > perception and signalling
Child terms with annotated genes: Phytohormone action > abscisic acid > perception and signalling > receptor activities > cytoplasm-localized receptor complex (10); Phytohormone action > abscisic acid > perception and signalling > receptor activities > recruitment factor (CAR) (3); Phytohormone action > abscisic acid > perception and signalling > receptor activities > regulatory phosphatase positive regulator (EAR1) (1); Phytohormone action > abscisic acid > perception and signalling > receptor activities > plasma membrane-localized receptor (GTG) (1)
